Organism: Leifsonia shinshuensis. Proteins placed by automatic annotation (unreviewed entries).

Member: glucuronate isomerase (EC 5.3.1.12). Genes: HNR13_001724 (A0A853CRX6)
  D-glucuronate = D-fructuronate [RHEA:13049]

Pathway: pentose and glucuronate interconversion (carbohydrate metabolism) in Leifsonia shinshuensis.
